Phenylalanine Biosynthesis (SMP0398102)

Organism: Escherichia coli O111:H- str. 11128
Category: Metabolite Pathway / Metabolic
Propagated by homology from SMP0000827

Description:
The phenylalaline biosynthesis pathways is connected with the chorismate biosynthesis pathway. Chorismate biosynthesis produce the chorismate, which further be converted to prephenate by P-protein. Combined with cofactor, H+, prephenate has been further converted to phenylpyruvic acid by P-protein with generated water and carbon dioxide. Phenylalanine transaminase catalyzes phenylpyruvic acid to phenylalaline, and also convert glutamic acid to oxoglutaric acid. Phenylalaline will be further used in phenylalaline metabolism.

Proteins:
P-protein; Branched-chain-amino-acid aminotransferase; Aspartate aminotransferase

Genes in the diagram:
pheA, ilvE, aspC

Compounds and other labels in the diagram:
Carbon dioxide; Chorismate; Hydrogen Ion; L-Glutamic acid; L-Phenylalanine; Oxoglutaric acid; Phenylpyruvic acid; Prephenate; Water

Reactions among these elements:
1. L-Phenylalanine + Oxoglutaric acid <=> Phenylpyruvic acid + L-Glutamic acid; catalysed by Aspartate aminotransferase

References:
PMID 2254312, PMID 6396419, PMID 9205837, PMID 3897211, PMID 392469, PMID 3550695, PMID 3897210, PMID 3521591, PMID 6378205